Taurine and hypotaurine metabolism - Jatropha curcas (Barbados nut)
KEGG pathway jcu00430
Organism: Jatropha curcas (Barbados nut) (Eukaryotes > Plants > Eudicots > Spurge family)
Projected from a reference pathway through KEGG orthologs, so not all of it need apply to this organism.
Class: Metabolism > Metabolism of other amino acids

## Reactions
- L-Cysteate => Taurine. L-Cysteate <=> Taurine + CO2 (R01682, EC 4.1.1.15). Catalysed by glutamate decarboxylase: 105636386, 105634194, 105636156, 105636158.
- Taurine => 5-L-Glutamyl-taurine. (5-L-Glutamyl)-peptide + Taurine <=> Peptide + 5-L-Glutamyl-taurine (R01687, EC 2.3.2.2). Catalysed by gamma-glutamyltranspeptidase / glutathione hydrolase / leukotriene-C4 hydrolase: GGT4 (105637810).
- 3-Sulfino-L-alanine => Hypotaurine. 3-Sulfino-L-alanine <=> Hypotaurine + CO2 (R02466, EC 4.1.1.15). Catalysed by glutamate decarboxylase: 105636386, 105634194, 105636156, 105636158.
- Hypotaurine => Taurine. Hypotaurine + NADPH + H+ + Oxygen <=> Taurine + NADP+ + H2O (R12959, EC 1.8.1.-). Catalysed by dimethylaniline monooxygenase (N-oxide forming) / hypotaurine monooxygenase: 105635238, 105630076, 105630077, 105641229, 105641230, FMO1 (105638358), 105638365.
